Regulon: Lj0g3v0254389 targets
Species: Lotus japonicus
Database: PlantRegMap
Method: promoter motif matches that lie in conserved elements or pass the FunTFBS conservation filter

Targets with a functional binding site (FunTFBS) (21):
Lj0g3v0065999, Lj0g3v0073409, Lj0g3v0145799, Lj0g3v0145809, Lj0g3v0155309, Lj0g3v0179699, Lj0g3v0308529, Lj1g3v0415950, Lj1g3v1265900, Lj1g3v1743570, Lj1g3v1786120, Lj1g3v2098320, Lj3g3v1729110, Lj3g3v1770820, Lj3g3v3085530, Lj3g3v3553920, Lj4g3v0768600, Lj4g3v3002740, Lj5g3v1696930, Lj5g3v1811580, Lj6g3v2193470

Targets with a motif in a conserved element (160):
Lj0g3v0290029, Lj3g3v0115900, Lj0g3v0139809, Lj0g3v0359669, Lj0g3v0336429, Lj0g3v0357709, Lj4g3v0506830, Lj0g3v0350019, Lj0g3v0352099, Lj3g3v3200800, Lj3g3v3678800, Lj3g3v0105880, Lj6g3v1984520, Lj0g3v0360539, Lj0g3v0351069, Lj1g3v2125950, Lj0g3v0317259, Lj0g3v0077239, Lj0g3v0291559, Lj0g3v0347829, Lj0g3v0264909, Lj2g3v0638030, Lj3g3v2532330, Lj3g3v0719960, Lj4g3v1881830,
Lj0g3v0355239, Lj0g3v0306059, Lj0g3v0304779, Lj0g3v0071749, Lj1g3v0013210, Lj0g3v0351079, Lj0g3v0346679, Lj0g3v0318089, Lj0g3v0119719, Lj1g3v2139510, Lj1g3v3137890, Lj0g3v0319269, Lj0g3v0264899, Lj6g3v2192150, Lj1g3v0095330, Lj4g3v0816840, Lj3g3v0566070, Lj6g3v1421120, Lj0g3v0293809, Lj0g3v0359559, Lj0g3v0359479, Lj1g3v2627470, Lj0g3v0298379, Lj6g3v2105750, Lj3g3v1403860,
Lj5g3v1769400, Lj0g3v0333179, Lj0g3v0065689, Lj0g3v0297489, Lj0g3v0294549, Lj0g3v0296959, Lj4g3v1932080, Lj0g3v0122769, Lj0g3v0124919, Lj0g3v0301059, Lj0g3v0291489, Lj0g3v0361189, Lj3g3v0819880, Lj5g3v2045860, Lj0g3v0280799, Lj0g3v0346519, Lj0g3v0105559, Lj4g3v1932060, Lj2g3v0632120, Lj0g3v0298449, Lj0g3v0315299, Lj0g3v0332599, Lj0g3v0345169, Lj3g3v0566030, Lj0g3v0297319,
Lj0g3v0295819, Lj0g3v0334629, Lj0g3v0074879, Lj0g3v0334619, Lj4g3v2704750, Lj5g3v2179990, Lj0g3v0340799, Lj1g3v2125960, Lj3g3v1340140, Lj0g3v0000369, Lj0g3v0321509, Lj0g3v0314729, Lj0g3v0327699, Lj0g3v0317269, Lj0g3v0159779, Lj0g3v0319199, Lj0g3v0252009, Lj1g3v4515700, Lj4g3v3115120, Lj0g3v0356189, Lj2g3v0609630, Lj2g3v0609640, Lj0g3v0264699, Lj3g3v0618100, Lj0g3v0351519,
Lj1g3v2581080, Lj0g3v0058029, Lj6g3v1525970, Lj0g3v0353739, Lj5g3v1207810, Lj0g3v0334439, Lj0g3v0325979, Lj0g3v0306069, Lj0g3v0363629, Lj0g3v0077219, Lj0g3v0080039, Lj0g3v0205029, Lj0g3v0298389, Lj0g3v0099029, Lj0g3v0325019, Lj2g3v0632130, Lj0g3v0306049, Lj0g3v0236819, Lj0g3v0086309, Lj5g3v2166270, Lj0g3v0336039, Lj0g3v0289369, Lj0g3v0324059, Lj0g3v0322889, Lj0g3v0347839,
Lj0g3v0057799, Lj4g3v1539330, Lj0g3v0069719, Lj6g3v0857770, Lj0g3v0294249, Lj3g3v2734980, Lj0g3v0353499, Lj5g3v2133740, Lj0g3v0032159, Lj0g3v0362459, Lj0g3v0353749, Lj0g3v0361579, Lj0g3v0326129, Lj6g3v1105010, Lj4g3v0708640, Lj5g3v2149340, Lj0g3v0279099, Lj4g3v1881840, Lj0g3v0054389, Lj0g3v0252049, Lj0g3v0354639, Lj5g3v1796860, Lj0g3v0297159, Lj4g3v3111700, Lj0g3v0298259,
Lj0g3v0350689, Lj4g3v0816850, Lj0g3v0302349, Lj0g3v0309199, Lj5g3v2182550, Lj0g3v0188559, Lj5g3v0539620, Lj0g3v0363709, Lj4g3v1248000, Lj1g3v0013220
